Organism: Candidatus Fermentimicrarchaeum limneticum, genome GCA_013426015.1 (Other_Archaea); 5 of 12 orthologous groups of one pathway present.

- ArgA, N-acetylglutamate synthase (COG1246; EC 2.3.1.1): Sv326_0543 (QLJ52718.1, 154 aa)
  L-glutamate + acetyl-CoA = N-acetyl-L-glutamate + CoA + H(+)
- ArgE, Acetylornithine deacetylase (COG0624; EC 3.5.1.16): Sv326_0070 (QLJ52245.1, 435 aa)
  N(2)-acetyl-L-ornithine + H2O = L-ornithine + acetate
- CarA, Carbamoylphosphate synthase small subunit (COG0505; EC 6.3.5.5): Sv326_1106 (QLJ53281.1, 359 aa)
  hydrogencarbonate + L-glutamine + 2 ATP + H2O = carbamoyl phosphate + L-glutamate + 2 ADP + phosphate + 2 H(+)
- CarB, Carbamoylphosphate synthase large subunit (COG0458; EC 6.3.5.5): Sv326_1107 (QLJ53282.1, 1071 aa)
  hydrogencarbonate + L-glutamine + 2 ATP + H2O = carbamoyl phosphate + L-glutamate + 2 ADP + phosphate + 2 H(+)
- ArgF, Ornithine carbamoyltransferase (COG0078; EC 2.1.3.3): Sv326_0317 (QLJ52492.1, 301 aa)
  carbamoyl phosphate + L-ornithine = L-citrulline + phosphate + H(+)
Not found in this genome: ArgJ (COG1364), ArgB (COG0548), ArgC (COG0002), ArgD (COG0160), ArgD (COG4992), ArgG (COG0137), ArgH (COG0165)

Pathway or system: Arginine biosynthesis.
